A KEGG organism pathway
Organism: Pendulispora albinea (Prokaryotes > Bacteria > Myxococcota > Pendulispora)
The steps and any description are KEGG's general ones. This genome's genes are matched to them by orthology.
Only part of this genome's gene assignments is listed here.

## Interactions and regulation (reference wiring, genes placed by orthology)
- bla inhibits beta-Lactam antibiotics.
- beta-Lactam antibiotics inhibits mrdA and the complex of LZC94_30910 [acrB]/LZC94_42580 [acrB] + LZC94_26335 [acrA]/LZC94_37485 [acrA]/LZC94_42585 [acrA].

## Genes
- LZC94_26335: efflux RND transporter periplasmic adaptor subunit [K03585]
- LZC94_37485: efflux RND transporter periplasmic adaptor subunit [K03585]
- LZC94_42585: efflux RND transporter periplasmic adaptor subunit [K03585]
- mrdA (LZC94_31350): penicillin-binding protein 2 [K05515; EC 3.4.16.4]
- bla (LZC94_43990): beta-lactamase class A [K17836; EC 3.5.2.6]
- LZC94_30910: efflux RND transporter permease subunit [K18138]
- LZC94_42580: efflux RND transporter permease subunit [K18138]

The pathway described above: beta-Lactam resistance - Pendulispora albinea
KEGG pathway palj01501
Class: Human Diseases > Drug resistance: antimicrobial
